EMBL GEMs Roseomonas stagni DSM 19981: Tyrosine metabolism
Organism: Roseomonas stagni DSM 19981
7 reactions and 6 genes.
The model file names no subsystems; reactions are grouped by the subsystem or pathway that their identifiers have in BiGG, VMH, KEGG or MetaCyc, so a group may be only a fragment of its pathway.

1. 4 Hydroxyphenylpyruvateoxygen oxidoreductase (34HPPOR), EC 1.13.11.27
   3-(4-Hydroxyphenyl)pyruvate + O2 => CO2 + Homogentisate  (cytosol)
   Genes: WP_092956940.1

2. Homogentisateoxygen 1 2 oxidoreductase  decyclizing (HGNTOR), EC 1.13.11.5
   O2 + Homogentisate => H+ + 4 Maleylacetoacetate  (cytosol)
   Genes: WP_092962577.1

3. Maleylacetoacetate isomerase (MACACI), EC 5.2.1.2
   4 Maleylacetoacetate => 4 Fumarylacetoacetate  (cytosol)
   Genes: WP_092963531.1

4. Fumarylacetoacetase (FUMAC), EC 3.7.1.2
   H2O + 4 Fumarylacetoacetate => Acetoacetate + Fumarate + H+  (cytosol)
   Genes: WP_092961132.1

5. 5 carboxymethyl 2 hydroxymuconate delta isomerase (5CM2HMUDI), EC 5.3.3.10
   5-Carboxymethyl-2-hydroxymuconate => 5-Carboxy-2-oxohept-3-enedioate  (cytosol)

6. 2-hydroxyhepta-2,4-diene-1,7-dioate isomerase (HHDDI)
   2-Hydroxyhepta-2-4-dienedioate <=> 2-Oxohept-3-ene-1,7-dioate  (cytosol)
   Genes: WP_092956646.1 or WP_092957771.1

7. 2-oxo-hept-3-ene-1,7-dioate hydratase (OHEDH), EC 4.2.1.-
   H2O + 2-Oxohept-3-ene-1,7-dioate => 2,4-Dihydroxyhept-2-enedioate  (cytosol)

Genes: WP_092956940.1, WP_092961132.1, WP_092962577.1, WP_092956646.1, WP_092957771.1, WP_092963531.1